# Ascorbate and aldarate metabolism - Myxococcus sp. MxC21-1
KEGG pathway myx00053
Organism: Myxococcus sp. MxC21-1 (Prokaryotes > Bacteria > Myxococcota > Myxococcus)
The steps and any description are KEGG's general ones. This genome's genes are matched to them by orthology.
Class: Metabolism > Carbohydrate metabolism

Reactions
- UDP-glucose => UDP-glucuronate. UDP-glucose + H2O + 2 NAD+ <=> UDP-glucuronate + 2 NADH + 2 H+ (R00286, EC 1.1.1.22). Catalysed by UDPglucose 6-dehydrogenase: QEG98_06045, QEG98_09310.
- D-Glucuronolactone <=> D-Glucarate. D-Glucuronolactone + NAD+ + 2 H2O <=> D-Glucarate + NADH + H+ (R02957, EC 1.2.1.3). Catalysed by aldehyde dehydrogenase (NAD+): QEG98_03660, QEG98_03665, QEG98_39125.
- 2,5-Dioxopentanoate <=> 2-Oxoglutarate. 2,5-Dioxopentanoate + NADP+ + H2O <=> 2-Oxoglutarate + NADPH + H+ (R00264, EC 1.2.1.26, 1.2.1.3). Catalysed by aldehyde dehydrogenase (NAD+): QEG98_03660, QEG98_03665, QEG98_39125; 2,5-dioxopentanoate dehydrogenase: QEG98_34790.
